Organism: Arabidopsis thaliana
Source: MapMan bin assignment (MapMan store resource 532)

Genes assigned to this bin (2):
- CDF1
- AT3G51140 (DnaJ (DUF3353))

MapMan bin: Coenzyme metabolism > chlorophyll metabolism > chlorophyll biosynthesis > protochlorophyllide oxidoreductase (POR) activities > light-dependent POR chaperone (CPP1)
Identifier: 7.13.1.4.2
Parent bin: Coenzyme metabolism > chlorophyll metabolism > chlorophyll biosynthesis > protochlorophyllide oxidoreductase (POR) activities
